A KEGG organism pathway
Organism: Mycolicibacter hiberniae (Prokaryotes > Bacteria > Actinomycetota > Mycolicibacter)
Genes are placed on KEGG's reference pathway by orthology. The organism may not use every step.

[Reaction sequence 1]
1. alpha-D-Glucose => alpha-D-Glucose 6-phosphate. ATP + alpha-D-Glucose <=> ADP + alpha-D-Glucose 6-phosphate (R01786, EC 2.7.1.2). Catalysed by glucokinase: MHIB_01860. Alternatively: Polyphosphate + alpha-D-Glucose <=> Polyphosphate + alpha-D-Glucose 6-phosphate (R02189, EC 2.7.1.63). Catalysed by polyphosphate glucokinase: ppgK (MHIB_18930).
2. alpha-D-Glucose 6-phosphate <=> D-Fructose 6-phosphate (R13199, EC 5.3.1.9). Catalysed by glucose-6-phosphate isomerase: pgi (MHIB_03890).
3. D-Fructose 6-phosphate => D-Fructose 1,6-bisphosphate. ATP + D-Fructose 6-phosphate <=> ADP + D-Fructose 1,6-bisphosphate (R00756, EC 2.7.1.11). Catalysed by 6-phosphofructokinase 2: pfkB (MHIB_17430); ATP-dependent phosphofructokinase / diphosphate-dependent phosphofructokinase: MHIB_01620, pfkA (MHIB_21650).
4. D-Fructose 1,6-bisphosphate <=> Glycerone phosphate + D-Glyceraldehyde 3-phosphate (R01068, EC 4.1.2.13). Catalysed by fructose-bisphosphate aldolase, class II: MHIB_38850.
5. Glycerone phosphate <=> D-Glyceraldehyde 3-phosphate. D-Glyceraldehyde 3-phosphate <=> Glycerone phosphate (R01015, EC 5.3.1.1). Catalysed by triosephosphate isomerase (TIM): tpiA (MHIB_17190).
6. D-Glyceraldehyde 3-phosphate <=> 3-Phospho-D-glyceroyl phosphate. D-Glyceraldehyde 3-phosphate + Orthophosphate + NAD+ <=> 3-Phospho-D-glyceroyl phosphate + NADH + H+ (R01061, EC 1.2.1.12). Catalysed by glyceraldehyde 3-phosphate dehydrogenase (phosphorylating): gapA (MHIB_17210).
7. 3-Phospho-D-glyceroyl phosphate <=> 3-Phospho-D-glycerate. ATP + 3-Phospho-D-glycerate <=> ADP + 3-Phospho-D-glyceroyl phosphate (R01512, EC 2.7.2.3). Catalysed by phosphoglycerate kinase: pgk (MHIB_17200).
8. 3-Phospho-D-glycerate <=> 2-Phospho-D-glycerate. 2-Phospho-D-glycerate <=> 3-Phospho-D-glycerate (R01518, EC 5.4.2.11). Catalysed by 2,3-bisphosphoglycerate-dependent phosphoglycerate mutase: gpmA (MHIB_40030).
9. 2-Phospho-D-glycerate <=> Phosphoenolpyruvate. 2-Phospho-D-glycerate <=> Phosphoenolpyruvate + H2O (R00658, EC 4.2.1.11). Catalysed by enolase 1/2/3: eno (MHIB_05290).
10. Phosphoenolpyruvate => Pyruvate. ATP + Pyruvate <=> ADP + Phosphoenolpyruvate (R00200, EC 2.7.1.40). Catalysed by pyruvate kinase: pyk (MHIB_15870).

[Reaction sequence 2]
1. Oxaloacetate => Phosphoenolpyruvate. GTP + Oxaloacetate <=> GDP + Phosphoenolpyruvate + CO2 (R00431, EC 4.1.1.32). Catalysed by phosphoenolpyruvate carboxykinase (GTP): pckG (MHIB_33300). Alternatively: ITP + Oxaloacetate <=> IDP + Phosphoenolpyruvate + CO2 (R00726, EC 4.1.1.32). Catalysed by phosphoenolpyruvate carboxykinase (GTP): pckG.
2. Phosphoenolpyruvate <=> 2-Phospho-D-glycerate. Reaction R00658 (eno), as in step 9 of reaction sequence 1.
3. 2-Phospho-D-glycerate <=> 3-Phospho-D-glycerate. Reaction R01518 (gpmA), as in step 8 of reaction sequence 1.
4. 3-Phospho-D-glycerate <=> 3-Phospho-D-glyceroyl phosphate. Reaction R01512 (pgk), as in step 7 of reaction sequence 1.
5. 3-Phospho-D-glyceroyl phosphate <=> D-Glyceraldehyde 3-phosphate. Reaction R01061 (gapA), as in step 6 of reaction sequence 1.
6. D-Glyceraldehyde 3-phosphate <=> Glycerone phosphate. Reaction R01015 (tpiA), as in step 5 of reaction sequence 1.
7. Glycerone phosphate + D-Glyceraldehyde 3-phosphate <=> D-Fructose 1,6-bisphosphate. Reaction R01068 (MHIB_38850), as in step 4 of reaction sequence 1.
8. D-Fructose 1,6-bisphosphate => D-Fructose 6-phosphate. D-Fructose 1,6-bisphosphate + H2O <=> D-Fructose 6-phosphate + Orthophosphate (R00762, EC 3.1.3.11). Catalysed by fructose-1,6-bisphosphatase II: glpX (MHIB_06080); fructose-bisphosphatase: gpm2 (MHIB_23520).

[Reaction sequence 3]
1. Pyruvate + Thiamin diphosphate => 2-(alpha-Hydroxyethyl)thiamine diphosphate. Pyruvate + Thiamin diphosphate <=> 2-(alpha-Hydroxyethyl)thiamine diphosphate + CO2 (R00014, EC 1.2.4.1). Catalysed by pyruvate dehydrogenase E1 component: aceE (MHIB_10880).
2. 2-(alpha-Hydroxyethyl)thiamine diphosphate + Enzyme N6-(lipoyl)lysine <=> [Dihydrolipoyllysine-residue acetyltransferase] S-acetyldihydrolipoyllysine + Thiamin diphosphate (R03270, EC 1.2.4.1). Catalysed by pyruvate dehydrogenase E1 component: aceE.
3. [Dihydrolipoyllysine-residue acetyltransferase] S-acetyldihydrolipoyllysine <=> Acetyl-CoA + Enzyme N6-(dihydrolipoyl)lysine. Acetyl-CoA + Enzyme N6-(dihydrolipoyl)lysine <=> CoA + [Dihydrolipoyllysine-residue acetyltransferase] S-acetyldihydrolipoyllysine (R02569, EC 2.3.1.12). Catalysed by pyruvate dehydrogenase E2 component (dihydrolipoyllysine-residue acetyltransferase): MHIB_11330.
- Alternative to steps 1-3: Pyruvate => Acetyl-CoA. Pyruvate + CoA + NAD+ <=> Acetyl-CoA + CO2 + NADH + H+ (R00209, EC 1.2.1.104). Catalysed by pyruvate dehydrogenase E1 component: aceE; dihydrolipoyl dehydrogenase: lpdA (MHIB_39700); pyruvate dehydrogenase E2 component (dihydrolipoyllysine-residue acetyltransferase): MHIB_11330. Alternatively: 2 Reduced ferredoxin + Acetyl-CoA + CO2 + 2 H+ <=> 2 Oxidized ferredoxin + Pyruvate + CoA (R01196, EC 1.2.7.11). Catalysed by 2-oxoglutarate/2-oxoacid ferredoxin oxidoreductase subunit alpha: MHIB_09080; 2-oxoglutarate/2-oxoacid ferredoxin oxidoreductase subunit beta: MHIB_09090.
4. Enzyme N6-(dihydrolipoyl)lysine <=> Enzyme N6-(lipoyl)lysine. Enzyme N6-(dihydrolipoyl)lysine + NAD+ <=> Enzyme N6-(lipoyl)lysine + NADH + H+ (R07618, EC 1.8.1.4). Catalysed by dihydrolipoyl dehydrogenase: lpdA.

[Further reactions]
- alpha-D-Glucose <=> beta-D-Glucose (R01602, EC 5.1.3.3). Catalysed by aldose 1-epimerase: MHIB_38690.
- beta-D-Glucose => beta-D-Glucose 6-phosphate. ATP + beta-D-Glucose <=> ADP + beta-D-Glucose 6-phosphate (R01600, EC 2.7.1.2). Catalysed by glucokinase: MHIB_01860.
- beta-D-Glucose => beta-D-Glucose 6-phosphate. Polyphosphate + beta-D-Glucose <=> Polyphosphate + beta-D-Glucose 6-phosphate (R02187, EC 2.7.1.63). Catalysed by polyphosphate glucokinase: ppgK.
- alpha-D-Glucose 6-phosphate <=> beta-D-Glucose 6-phosphate (R02739, EC 5.3.1.9). Catalysed by glucose-6-phosphate isomerase: pgi.
- alpha-D-Glucose 6-phosphate <=> beta-D-Fructose 6-phosphate (R02740, EC 5.3.1.9). Catalysed by glucose-6-phosphate isomerase: pgi.
- D-Fructose 6-phosphate <=> D-Fructose 1,6-bisphosphate. Diphosphate + D-Fructose 6-phosphate <=> Orthophosphate + D-Fructose 1,6-bisphosphate (R00764, EC 2.7.1.90). Catalysed by ATP-dependent phosphofructokinase / diphosphate-dependent phosphofructokinase: MHIB_01620, pfkA.
- Acetate => Acetyl-CoA. ATP + Acetate + CoA <=> AMP + Diphosphate + Acetyl-CoA (R00235, EC 6.2.1.1). Catalysed by acetyl-CoA synthetase: MHIB_32080.
- Acetaldehyde <=> Acetate. Acetaldehyde + NAD+ + H2O <=> Acetate + NADH + H+ (R00710, EC 1.2.1.3). Catalysed by aldehyde dehydrogenase (NAD+): MHIB_00780, MHIB_23950, MHIB_27880, MHIB_28710, MHIB_29160, aldA_1 (MHIB_30020), MHIB_33150, MHIB_40540, aldA_2 (MHIB_40750).
- Acetaldehyde <=> Acetate. Acetaldehyde + NADP+ + H2O <=> Acetate + NADPH + H+ (R00711, EC 1.2.1.-). Catalysed by aldehyde dehydrogenase: MHIB_39650.
- Ethanol <=> Acetaldehyde. Ethanol + NADP+ <=> Acetaldehyde + NADPH + H+ (R00746, EC 1.1.1.2). Catalysed by alcohol dehydrogenase (NADP+): adhC2 (MHIB_22080).
- Ethanol <=> Acetaldehyde. Ethanol + NAD+ <=> Acetaldehyde + NADH + H+ (R00754, EC 1.1.1.1). Catalysed by alcohol dehydrogenase: MHIB_18460; S-(hydroxymethyl)glutathione dehydrogenase / alcohol dehydrogenase: MHIB_30120, MHIB_33530; alcohol dehydrogenase, propanol-preferring: adhA (MHIB_14250).

The pathway described above: Glycolysis / Gluconeogenesis - Mycolicibacter hiberniae
KEGG pathway mhib00010
Class: Metabolism > Carbohydrate metabolism

[Modules complete in this genome]
- Glycolysis, core module involving three-carbon compounds (M00002)
- Gluconeogenesis, oxaloacetate => fructose-6P (M00003)
- Glycolysis (Embden-Meyerhof pathway), glucose => pyruvate (M00001)
- Pyruvate oxidation, pyruvate => acetyl-CoA (M00307)
